441162.11 (emmamglass/ProbioticsAndWomensHealth): Propanoate metabolism
Organism: Burkholderia oklahomensis C6786
12 reactions and 18 genes.
The model file names no subsystems; reactions are grouped by the subsystem or pathway that their identifiers have in BiGG, VMH, KEGG or MetaCyc, so a group may be only a fragment of its pathway.
The model names genes by KEGG entries, such as boc:BG90_4841. These are probably homologs, not this organism's own genes.

1. ATP:propanoate phosphotransferase, EC 2.7.2.1, 2.7.2.15
   Propionate + ATP <-> Propionyl phosphate + ADP  (cytosol)
   Genes: boc:BG90_4841 or boc:BG90_4419 or achr:C2U31_11105

2. PTAALT-RXN, EC 2.3.1.-, 2.3.1.222, 2.3.1.8
   Phosphate + Propionyl-CoA <-> CoA + Propionyl phosphate  (cytosol)
   Genes: bok:DM82_6247 or boc:BG90_4842

3. 1-Aminocyclopropane-1-Carboxylate Deaminase, EC 3.5.99.7, 4.1.99.4-
   1-Aminocyclopropane-1-carboxylate + H2O <-> NH3 + 2-Oxobutyrate  (cytosol)
   Genes: boc:BG90_5102

4. 2-oxobutanoate:ferredoxin 2-oxidoreductase (CoA-propanoylating), EC 1.2.7.1, 1.2.7.2
   CoA + 2-Oxobutyrate + 2 Oxidizedferredoxin <-> CO2 + H+ + Propionyl-CoA + 2 Reducedferredoxin  (cytosol)
   Genes: mbg:BN140_1334

5. Propionyladenylate:Coa Propionyltransferase, EC 6.2.1.1, 6.2.1.17
   CoA + Propionyladenylate <-> AMP + H+ + Propionyl-CoA  (cytosol)
   Genes: boc:BG90_6111 or taq:TO73_1447 or boc:BG90_197 or boc:BG90_5880 or lok:Loa_02491

6. Propanoyl-Coa:Oxaloacetate C-Propanoyltransferase, EC 2.3.3.5, 4.1.3.31
   H2O + Oxaloacetate + Propionyl-CoA -> CoA + H+ + 2-Methylcitrate  (cytosol)
   Genes: bok:DM82_4211

7. 2-Hydroxybutane-1,2,3-tricarboxylate hydro-lyase, EC 4.2.1.79
   2-Methylcitrate <-> cis-2-Methylaconitate + H2O  (cytosol)
   Genes: boc:BG90_4666

8. Propanoate:CoA ligase (ADP-forming), EC 6.2.1.13
   Propionate + ATP + CoA <-> ADP + Phosphate + Propionyl-CoA  (cytosol)
   Genes: hbu:Hbut_1336

9. 2-Oxobutanoate formate lyase, EC 2.3.1.-, 2.3.1.54
   CoA + 2-Oxobutyrate <-> Formate + Propionyl-CoA  (cytosol)
   Genes: boc:BG90_4839

10. ATP:propanoate adenyltransferase, EC 6.2.1.1, 6.2.1.17
   ATP + Propionate -> Propionyladenylate + PPi  (cytosol)
   Genes: boc:BG90_6111 or taq:TO73_1447 or boc:BG90_197 or boc:BG90_5880 or lok:Loa_02491

11. (2S,3R)-3-Hydroxybutane-1,2,3-tricarboxylate pyruvate-lyase, EC 4.1.3.30
   Methylisocitrate <-> Pyruvate + Succinate  (cytosol)
   Genes: bok:DM82_4210

12. Glycerone-Phosphate Phosphate-Lyase (Methylglyoxal-Forming), EC 4.2.3.3
   Glycerone-phosphate -> Phosphate + 2-Oxopropanal  (cytosol)
   Genes: boc:BG90_441